EMBL GEMs Bartonella rattimassiliensis 15908: Methionine Metabolism
Organism: Bartonella rattimassiliensis 15908
5 reactions and 2 genes.
The model file names no subsystems; reactions are grouped by the subsystem or pathway that their identifiers have in BiGG, VMH, KEGG or MetaCyc, so a group may be only a fragment of its pathway.

reaction | equation | compartment | EC | gene rule | PMID
Homoserine O trans acetylase | Acetyl-CoA + L-Homoserine <-> Coenzyme A + O Acetyl L homoserine | cytosol | 2.3.1.31 | - | -
O acetylhomoserine  thiol  lyase | Hydrogen sulfide + O Acetyl L homoserine -> Acetate + H+ + L-Homocysteine | cytosol | 2.5.1.49 | - | -
Adenosylhomocysteinase | S-Adenosyl-L-homocysteine + H2O <-> Adenosine + L-Homocysteine | cytosol | 3.3.1.1 | WP_007347290.1 | -
Methionine adenosyltransferase | ATP + H2O + L-Methionine -> S-Adenosyl-L-methionine + Phosphate + Diphosphate | cytosol | 2.5.1.6 | WP_007347650.1 | -
Cytosine 5 methyltransferase | S-Adenosyl-L-methionine + Cytosine <-> S-Adenosyl-L-homocysteine + H+ + 5-Methylcytosine | cytosol | 2.1.1.37 | - | -

Genes: WP_007347290.1, WP_007347650.1